Pathway: Exopolysaccharide biosynthesis - Kyrpidia tusciae
KEGG pathway bts00543
Organism: Kyrpidia tusciae (Prokaryotes > Bacteria > Bacilli > Kyrpidia)
Derived from the reference map by orthology, which does not show that the pathway is active here.
Class: Metabolism > Glycan biosynthesis and metabolism

Extracellular polysaccharides or exopolysaccharides (EPS) are diverse macromolecules synthesized by microorganisms and secreted into the surrounding environment. Major parts of biofilms for bacterial communities are formed by exopolysaccharides, such as colonic acid, alginate, Psl polysaccharide, poly-N-acetyl-glucosamine and vibrio polysaccharide. Other examples of EPSs include amylovoran and stewartan in plant-pathogenic bacteria, as well as industrially used xanthan.

Genes
* Btus_0690: glycosyl transferase group 1 [K20999]
* Btus_0130: serine O-acetyltransferase [K00640; EC 2.3.1.30]
* Btus_2284: glycosyl transferase family 2 [K16555; EC 2.4.-.-]
